L-threonine biosynthesis in Pedobacter psychrodurus

Class: Amino-acid biosynthesis. Proteins placed by automatic annotation (unreviewed entries).

Sub-pathway: L-threonine from L-aspartate
Step 1 of 5: aspartate kinase (EC 2.7.2.4). Genes: EZ456_11370 (A0A4R0PWK5), EZ456_22395 (A0A4V2MPD9)
  L-aspartate + ATP = 4-phospho-L-aspartate + ADP [RHEA:23776]
Step 1 of 5: aspartate kinase (EC 2.7.2.4); homoserine dehydrogenase (EC 1.1.1.3). Genes: thrA (EZ456_19960, A0A4R0PIT4)
  L-aspartate + ATP = 4-phospho-L-aspartate + ADP [RHEA:23776]
  L-homoserine + NAD(+) = L-aspartate 4-semialdehyde + NADH + H(+) [RHEA:15757]
  L-homoserine + NADP(+) = L-aspartate 4-semialdehyde + NADPH + H(+) [RHEA:15761]
Step 2 of 5: aspartate-semialdehyde dehydrogenase (EC 1.2.1.11). Genes: asd (EZ456_12240, A0A4R0Q229)
  L-aspartate 4-semialdehyde + phosphate + NADP(+) = 4-phospho-L-aspartate + NADPH + H(+) [RHEA:24284]
Step 3 of 5: homoserine dehydrogenase (EC 1.1.1.3). Genes: EZ456_05965 (A0A4R0PYN0)
  L-homoserine + NADP(+) = L-aspartate 4-semialdehyde + NADPH + H(+) [RHEA:15761]
Step 4 of 5: homoserine kinase (EC 2.7.1.39). Genes: thrB (EZ456_19955, A0A4R0PIU4)
  L-homoserine + ATP = O-phospho-L-homoserine + ADP + H(+) [RHEA:13985]
Step 5 of 5: threonine synthase (EC 4.2.3.1). Genes: EZ456_19950 (A0A4R0PIT2)
  O-phospho-L-homoserine + H2O = L-threonine + phosphate [RHEA:10840]
